Pathway: Starch and sucrose metabolism - Tsuneonella flava
KEGG pathway tfv00500
Organism: Tsuneonella flava (Prokaryotes > Bacteria > Alphaproteobacteria > Tsuneonella)
Projected from a reference pathway through KEGG orthologs, so not all of it need apply to this organism.
Class: Metabolism > Carbohydrate metabolism

Reactions:
- D-Glucose 1-phosphate => UDP-glucose. UTP + D-Glucose 1-phosphate <=> Diphosphate + UDP-glucose (R00289, EC 2.7.7.9). Catalysed by UTP--glucose-1-phosphate uridylyltransferase: IDJ81_02130.
- D-Glucose => D-Glucose 6-phosphate. ATP + D-Glucose <=> ADP + D-Glucose 6-phosphate (R00299, EC 2.7.1.2). Catalysed by glucokinase: glk (IDJ81_14265).
- alpha,alpha-Trehalose => D-Glucose. alpha,alpha-Trehalose + H2O <=> 2 D-Glucose (R00010, EC 3.2.1.28). Catalysed by alpha,alpha-trehalase: treF (IDJ81_04485).
- D-Glucose 6-phosphate <=> D-Fructose 6-phosphate (R00771, EC 5.3.1.9). Catalysed by glucose-6-phosphate isomerase: pgi (IDJ81_12645).
- UDP-glucose + D-Glucose 6-phosphate => alpha,alpha'-Trehalose 6-phosphate. UDP-glucose + alpha-D-Glucose 6-phosphate <=> UDP + alpha,alpha'-Trehalose 6-phosphate (R02737, EC 2.4.1.15). Catalysed by trehalose 6-phosphate synthase: IDJ81_12775.
- alpha,alpha'-Trehalose 6-phosphate => alpha,alpha-Trehalose. alpha,alpha'-Trehalose 6-phosphate + H2O <=> alpha,alpha-Trehalose + Orthophosphate (R02778, EC 3.1.3.12). Catalysed by trehalose 6-phosphate phosphatase: otsB (IDJ81_12785).
- Cellobiose => D-Glucose. Cellobiose + H2O <=> 2 D-Glucose (R00306, EC 3.2.1.21). Catalysed by beta-glucosidase: bglX (IDJ81_03495), IDJ81_14505.
- Cellulose => Cellodextrin. Cellulose + H2O <=> Cellulose + Cellodextrin (R11307, EC 3.2.1.4). Catalysed by endoglucanase: IDJ81_14495.
- Cellodextrin => Cellobiose + D-Glucose. Cellodextrin + (n-2) H2O <=> (n-2) D-Glucose + Cellobiose (R02887, EC 3.2.1.21). Catalysed by beta-glucosidase: bglX, IDJ81_14505.
- Cellodextrin <=> Cellobiose (R11308, EC 3.2.1.4). Catalysed by endoglucanase: IDJ81_14495.
- Maltose => D-Glucose. Maltose + H2O <=> 2 D-Glucose (R00028, EC 3.2.1.20). Catalysed by alpha-glucosidase: IDJ81_03530.
- Sucrose => D-Glucose + D-Fructose. Sucrose + H2O <=> D-Fructose + D-Glucose (R00801, EC 3.2.1.20). Catalysed by alpha-glucosidase: IDJ81_03530.
- beta-D-Glucoside => D-Glucose. beta-D-Glucoside + H2O <=> D-Glucose + ROH (R03527, EC 3.2.1.21). Catalysed by beta-glucosidase: bglX, IDJ81_14505.
